(R)-mevalonate biosynthesis in Triatoma infestans

Class: Metabolic intermediate biosynthesis. Proteins placed by automatic annotation (unreviewed entries).

Sub-pathway: (R)-mevalonate from acetyl-CoA
Step 2 of 3: hydroxymethylglutaryl-CoA synthase (EC 2.3.3.10). Genes: A0A023FAU5
  acetoacetyl-CoA + acetyl-CoA + H2O = (3S)-3-hydroxy-3-methylglutaryl-CoA + CoA + H(+) [RHEA:10188]
